A KEGG organism pathway
Organism: Necator americanus (New World hookworm) (Eukaryotes > Animals > other Ecdysozoa > Nematodes)
Projected from a reference pathway through KEGG orthologs, so not all of it need apply to this organism.

Reaction sequence 1
1) Choline => Betaine aldehyde. Choline + Acceptor <=> Betaine aldehyde + Reduced acceptor (R01025, EC 1.1.99.1). Catalysed by choline dehydrogenase: NECAME_17480.
2) Betaine aldehyde => Betaine. Betaine aldehyde + NAD+ + H2O <=> Betaine + NADH + 2 H+ (R02565, EC 1.2.1.8). Catalysed by aldehyde dehydrogenase family 7 member A1: NECAME_04408. Alternatively: Betaine aldehyde + NADP+ + H2O <=> Betaine + NADPH + 2 H+ (R02566, EC 1.2.1.8). Catalysed by aldehyde dehydrogenase family 7 member A1: NECAME_04408.

Reaction sequence 2
1) L-Serine + L-Homocysteine => L-Cystathionine. L-Serine + L-Homocysteine <=> L-Cystathionine + H2O (R01290, EC 4.2.1.22). Catalysed by cystathionine beta-synthase: NECAME_05024, NECAME_15360.
2) L-Cystathionine <=> L-Cysteine. L-Cystathionine + H2O <=> L-Cysteine + Ammonia + 2-Oxobutanoate (R01001, EC 4.4.1.1). Catalysed by cystathionine gamma-lyase: NECAME_15499.

Reaction sequence 3 (genes listed for only part of it)
1) Betaine => N,N-Dimethylglycine. Reaction R13016. No gene is listed for this step.
2) N,N-Dimethylglycine => Sarcosine. N,N-Dimethylglycine + Tetrahydrofolate + Electron-transferring flavoprotein <=> Sarcosine + 5,10-Methylenetetrahydrofolate + Reduced electron-transferring flavoprotein (R01565, EC 1.5.8.4). Catalysed by dimethylglycine dehydrogenase: NECAME_09711.
3) Sarcosine => Glycine. Sarcosine + H2O + Oxygen <=> Glycine + Formaldehyde + Hydrogen peroxide (R00610, EC 1.5.3.1). Catalysed by sarcosine oxidase / L-pipecolate oxidase: NECAME_08800.
4) Glycine <=> L-Serine. 5,10-Methylenetetrahydrofolate + Glycine + H2O <=> Tetrahydrofolate + L-Serine (R00945, EC 2.1.2.1). Catalysed by glycine hydroxymethyltransferase: NECAME_16375.
5) L-Serine => Pyruvate. L-Serine <=> Pyruvate + Ammonia (R00220, EC 4.3.1.19). Catalysed by threonine dehydratase: NECAME_11342, NECAME_11646.

Reaction sequence 4 (genes listed for only part of it)
1) 3-Phospho-D-glycerate <=> 3-Phosphonooxypyruvate. 3-Phospho-D-glycerate + NAD+ <=> 3-Phosphonooxypyruvate + NADH + H+ (R01513, EC 1.1.1.95). Catalysed by D-3-phosphoglycerate dehydrogenase / 2-oxoglutarate reductase: NECAME_08691.
2) 3-Phosphonooxypyruvate <=> O-Phospho-L-serine. O-Phospho-L-serine + 2-Oxoglutarate <=> 3-Phosphonooxypyruvate + L-Glutamate (R04173, EC 2.6.1.52). Catalysed by phosphoserine aminotransferase: NECAME_01724.
3) O-Phospho-L-serine => L-Serine. Reaction R00582. No gene is listed for this step.

Reaction sequence 5 (genes listed for only part of it)
1) Glycine + Lipoylprotein <=> [Protein]-S8-aminomethyldihydrolipoyllysine + CO2 (R03425, EC 1.4.4.2). Catalysed by glycine cleavage system P protein (glycine dehydrogenase): NECAME_08870.
2) [Protein]-S8-aminomethyldihydrolipoyllysine + Tetrahydrofolate <=> Dihydrolipoylprotein + 5,10-Methylenetetrahydrofolate + Ammonia (R04125, EC 2.1.2.10). Catalysed by glycine cleavage system T protein (aminomethyltransferase): NECAME_01287.
3) Dihydrolipoylprotein => Lipoylprotein. Reaction R03815. No gene is listed for this step.
4) From the substrate of step 2: Glycine + Tetrahydrofolate => Ammonia + 5,10-Methylenetetrahydrofolate. Glycine + Tetrahydrofolate + NAD+ <=> 5,10-Methylenetetrahydrofolate + Ammonia + CO2 + NADH + H+ (R01221, EC 1.4.1.27). Catalysed by glycine cleavage system P protein (glycine dehydrogenase): NECAME_08870; glycine cleavage system T protein (aminomethyltransferase): NECAME_01287; glycine cleavage system H protein: NECAME_05185.

Further reactions
  L-Threonine <=> Glycine. L-Threonine <=> Glycine + Acetaldehyde (R00751, EC 4.1.2.48). Catalysed by threonine aldolase: NECAME_07555.
  Glycine <=> L-2-Amino-3-oxobutanoic acid. Acetyl-CoA + Glycine <=> CoA + L-2-Amino-3-oxobutanoic acid (R00371, EC 2.3.1.29). Catalysed by glycine C-acetyltransferase: NECAME_10887.
  Glycine <=> Glyoxylate. Glycine + 2-Oxoglutarate <=> Glyoxylate + L-Glutamate (R00372, EC 2.6.1.44). Catalysed by alanine-glyoxylate transaminase / (R)-3-amino-2-methylpropionate-pyruvate transaminase: NECAME_13409; alanine-glyoxylate transaminase / serine-glyoxylate transaminase / serine-pyruvate transaminase: NECAME_17756.
  Glycine <=> L-Allothreonine. L-Allothreonine <=> Glycine + Acetaldehyde (R06171, EC 4.1.2.48). Catalysed by threonine aldolase: NECAME_07555.
  L-Threonine => 2-Oxobutanoate. L-Threonine <=> 2-Oxobutanoate + Ammonia (R00996, EC 4.3.1.19). Catalysed by threonine dehydratase: NECAME_11342, NECAME_11646.
  L-Threonine => L-2-Amino-3-oxobutanoic acid. L-Threonine + NAD+ <=> L-2-Amino-3-oxobutanoic acid + NADH + H+ (R01465, EC 1.1.1.103). Catalysed by threonine 3-dehydrogenase: NECAME_09593.
  L-Serine <=> Hydroxypyruvate. L-Serine + Pyruvate <=> Hydroxypyruvate + L-Alanine (R00585, EC 2.6.1.51). Catalysed by alanine-glyoxylate transaminase / serine-glyoxylate transaminase / serine-pyruvate transaminase: NECAME_17756.
  L-Serine <=> Glycine. L-Serine + Glyoxylate <=> Hydroxypyruvate + Glycine (R00588, EC 2.6.1.45). Catalysed by alanine-glyoxylate transaminase / serine-glyoxylate transaminase / serine-pyruvate transaminase: NECAME_17756.
  L-Serine <=> D-Serine (R00589, EC 5.1.1.18). Catalysed by serine racemase: NECAME_03341.
  L-Serine => L-Cysteine. L-Serine + Hydrogen sulfide <=> L-Cysteine + H2O (R00891, EC 4.2.1.22). Catalysed by cystathionine beta-synthase: NECAME_05024, NECAME_15360.
  2-Phospho-D-glycerate <=> 3-Phospho-D-glycerate (R01518, EC 5.4.2.12). Catalysed by 2,3-bisphosphoglycerate-independent phosphoglycerate mutase: NECAME_02212.

The pathway described above: Glycine, serine and threonine metabolism - Necator americanus (New World hookworm)
KEGG pathway nai00260
Class: Metabolism > Amino acid metabolism

Serine is derived from 3-phospho-D-glycerate, an intermediate of glycolysis, and glycine is derived from serine. Threonine is an essential amino acid, which animals cannot synthesize. In bacteria and plants, threonine is derived from aspartate.

Modules complete in this genome
  Cysteine biosynthesis, homocysteine + serine => cysteine (M00338)
  Betaine biosynthesis, choline => betaine (M00555)
